Organism: Verrucomicrobium spinosum DSM 4136 JCM 18804, genome GCF_000172155.1 (Verrucomicrobiota); 1 of 6 orthologous groups of one pathway present.

- ChiX, Type X secretion system peptidoglycan hydrolase component ChiX (COG6078): VSP_RS09055 (WP_009960155.1, 201 aa)
Not found in this genome: ChiW (COG6077), ChiY (COG6079), ChiZ (COG6080), LydA (COG6081), ZliS (COG3926)

Pathway or system: Type X secretion system.
